Organism: Chitinophaga terrae (ex Kim and Jung 2007). Proteins placed by automatic annotation (unreviewed entries).

Sub-pathway: 7,8-dihydroneopterin triphosphate from GTP
Step 1 of 1: GTP cyclohydrolase I (EC 3.5.4.16). Genes: folE (SAMN05660909_03024, A0A1H4DBU5)
  GTP + H2O = 7,8-dihydroneopterin 3'-triphosphate + formate + H(+) [RHEA:17473]

Pathway: 7,8-dihydroneopterin triphosphate biosynthesis (cofactor biosynthesis) in Chitinophaga terrae (ex Kim and Jung 2007).
